Phosphatidylglycerol biosynthesis in Papilio xuthus

Class: Phospholipid metabolism. Proteins placed by automatic annotation (unreviewed entries).

Sub-pathway: phosphatidylglycerol from CDP-diacylglycerol
Step 1 of 2: CDP-diacylglycerol--glycerol-3-phosphate 1-phosphatidyltransferase (EC 2.7.8.5). Genes: RR46_14241 (A0A194PPF8)
  a CDP-1,2-diacyl-sn-glycerol + sn-glycerol 3-phosphate = a 1,2-diacyl-sn-glycero-3-phospho-(1'-sn-glycero-3'-phosphate) + CMP + H(+) [RHEA:12593]
